# Pyrimidine metabolism - Actinoplanes ianthinogenes
KEGG pathway aih00240
Organism: Actinoplanes ianthinogenes (Prokaryotes > Bacteria > Actinomycetota > Actinoplanes)
Projected from a reference pathway through KEGG orthologs, so not all of it need apply to this organism.
Class: Metabolism > Nucleotide metabolism

[Pyrimidine deoxyribonucleotide biosynthesis, UDP => dTTP (module M00938, complete in this genome)]
1) UDP => dUDP. dUDP + Thioredoxin disulfide + H2O <=> Thioredoxin + UDP (R02018, EC 1.17.4.1). Catalysed by ribonucleoside-diphosphate reductase alpha chain: nrdA (Aiant_29730), Aiant_47620; ribonucleoside-diphosphate reductase beta chain: Aiant_03420, nrdB (Aiant_47630).
2) dUDP <=> dUTP. ATP + dUDP <=> ADP + dUTP (R02331, EC 2.7.4.6). Catalysed by nucleoside-diphosphate kinase: ndk (Aiant_55710).
3) dUTP => dUMP. dUTP + H2O <=> dUMP + Diphosphate (R02100, EC 3.6.1.23). Catalysed by dUTP diphosphatase: dut (Aiant_29260).
4) dUMP => dTMP. dUMP + 5,10-Methylenetetrahydrofolate <=> Dihydrofolate + dTMP (R02101, EC 2.1.1.45). Catalysed by thymidylate synthase: thyA (Aiant_28970).
5) dTMP => dTDP. ATP + dTMP <=> ADP + dTDP (R02094, EC 2.7.4.9). Catalysed by dTMP kinase: tmk (Aiant_45800), Aiant_54680.
6) dTDP <=> dTTP. ATP + dTDP <=> ADP + dTTP (R02093, EC 2.7.4.6). Catalysed by nucleoside-diphosphate kinase: ndk.

[Pyrimidine ribonucleotide biosynthesis, UMP => UDP/UTP,CDP/CTP (module M00052, complete in this genome)]
1) UMP <=> UDP. ATP + UMP <=> ADP + UDP (R00158, EC 2.7.4.22). Catalysed by uridylate kinase: pyrH (Aiant_30970).
2) UDP <=> UTP. ATP + UDP <=> ADP + UTP (R00156, EC 2.7.4.6). Catalysed by nucleoside-diphosphate kinase: ndk.
3) UTP => CTP. ATP + UTP + Ammonia <=> ADP + Orthophosphate + CTP (R00571, EC 6.3.4.2). Catalysed by CTP synthase: pyrG (Aiant_20080). Alternatively: ATP + UTP + L-Glutamine + H2O <=> ADP + Orthophosphate + CTP + L-Glutamate (R00573, EC 6.3.4.2). Catalysed by CTP synthase: pyrG.
4) CTP <=> CDP. ATP + CDP <=> ADP + CTP (R00570, EC 2.7.4.6). Catalysed by nucleoside-diphosphate kinase: ndk.

[Deoxyribonucleotide biosynthesis, ADP/GDP/CDP/UDP => dATP/dGTP/dCTP/dUTP (module M00053, complete in this genome)]
1) ADP => dADP. dADP + Thioredoxin disulfide + H2O <=> Thioredoxin + ADP (R02017, EC 1.17.4.1). Catalysed by ribonucleoside-diphosphate reductase alpha chain: nrdA, Aiant_47620; ribonucleoside-diphosphate reductase beta chain: Aiant_03420, nrdB.
2) dADP => dATP. ATP + dADP <=> ADP + dATP (R01137, EC 2.7.4.6). Catalysed by nucleoside-diphosphate kinase: ndk.
3) New starting compound: GDP => dGDP. dGDP + Thioredoxin disulfide + H2O <=> GDP + Thioredoxin (R02019, EC 1.17.4.1). Catalysed by ribonucleoside-diphosphate reductase alpha chain: nrdA, Aiant_47620; ribonucleoside-diphosphate reductase beta chain: Aiant_03420, nrdB.
4) dGDP => dGTP. ATP + dGDP <=> ADP + dGTP (R01857, EC 2.7.4.6). Catalysed by nucleoside-diphosphate kinase: ndk.
5) New starting compound: CDP => dCDP. dCDP + Thioredoxin disulfide + H2O <=> Thioredoxin + CDP (R02024, EC 1.17.4.1). Catalysed by ribonucleoside-diphosphate reductase alpha chain: nrdA, Aiant_47620; ribonucleoside-diphosphate reductase beta chain: Aiant_03420, nrdB.
6) dCDP <=> dCTP. ATP + dCDP <=> ADP + dCTP (R02326, EC 2.7.4.6). Catalysed by nucleoside-diphosphate kinase: ndk.
7) New starting compound: UDP => dUDP. Reaction R02018 (nrdA, Aiant_47620, Aiant_03420, nrdB), as in step 1 of module M00938.
8) dUDP <=> dUTP. Reaction R02331 (ndk), as in step 2 of module M00938.

[De novo pyrimidine biosynthesis, glutamine (+ PRPP) => UMP (module M00051, partly present)]
1) L-Glutamine => Carbamoyl phosphate. 2 ATP + L-Glutamine + HCO3- + H2O <=> 2 ADP + Orthophosphate + L-Glutamate + Carbamoyl phosphate (R00575, EC 6.3.5.5). Catalysed by carbamoyl-phosphate synthase large subunit: carB (Aiant_21580); carbamoyl-phosphate synthase small subunit: carA (Aiant_21590).
2) Carbamoyl phosphate => N-Carbamoyl-L-aspartate. Carbamoyl phosphate + L-Aspartate <=> Orthophosphate + N-Carbamoyl-L-aspartate (R01397, EC 2.1.3.2). Catalysed by aspartate carbamoyltransferase catalytic subunit: pyrB (Aiant_21610).
3) N-Carbamoyl-L-aspartate <=> (S)-Dihydroorotate. (S)-Dihydroorotate + H2O <=> N-Carbamoyl-L-aspartate (R01993, EC 3.5.2.3). Catalysed by dihydroorotase: pyrC (Aiant_21600), Aiant_22010.
4) (S)-Dihydroorotate <=> Orotate. (S)-Dihydroorotate + Quinone <=> Orotate + Hydroquinone (R01868, EC 1.3.5.2). Catalysed by dihydroorotate dehydrogenase: pyrD (Aiant_21570).
5) Orotate + 5-Phospho-alpha-D-ribose 1-diphosphate <=> Orotidine 5'-phosphate. Orotidine 5'-phosphate + Diphosphate <=> Orotate + 5-Phospho-alpha-D-ribose 1-diphosphate (R01870, EC 2.4.2.10). Catalysed by orotate phosphoribosyltransferase: pyrE (Aiant_39860).
6) Orotidine 5'-phosphate => UMP. Orotidine 5'-phosphate <=> UMP + CO2 (R00965, EC 4.1.1.23). Catalysed by orotidine-5'-phosphate decarboxylase: pyrF (Aiant_21550).

[Pyrimidine degradation, uracil => beta-alanine, thymine => 3-aminoisobutanoate (module M00046, partly present)]
1) Uracil <=> 5,6-Dihydrouracil. Reaction R00978 or R00977. No gene is listed for this step.
2) 5,6-Dihydrouracil <=> 3-Ureidopropionate. 5,6-Dihydrouracil + H2O <=> 3-Ureidopropionate (R02269, EC 3.5.2.2). Catalysed by dihydropyrimidinase: hydA (Aiant_11560).
3) 3-Ureidopropionate => beta-Alanine. 3-Ureidopropionate + H2O <=> beta-Alanine + CO2 + Ammonia (R00905, EC 3.5.1.6). Catalysed by beta-ureidopropionase: Aiant_11550; beta-ureidopropionase / N-carbamoyl-L-amino-acid hydrolase: Aiant_91740.
4) New starting compound: Thymine <=> (R)-5,6-Dihydrothymine. Reaction R01415 or R11026. No gene is listed for this step.
5) (R)-5,6-Dihydrothymine <=> (R)-3-Ureidoisobutyrate. (R)-5,6-Dihydrothymine + H2O <=> (R)-3-Ureidoisobutyrate (R03055, EC 3.5.2.2). Catalysed by dihydropyrimidinase: hydA.
6) (R)-3-Ureidoisobutyrate => (R)-3-Amino-2-methylpropanoate. (R)-3-Ureidoisobutyrate + H2O <=> (R)-3-Amino-2-methylpropanoate + CO2 + Ammonia (R04666, EC 3.5.1.6). Catalysed by beta-ureidopropionase: Aiant_11550; beta-ureidopropionase / N-carbamoyl-L-amino-acid hydrolase: Aiant_91740.

[Further reactions]
* 3-Oxopropanoate => 3-Hydroxypropanoate. 3-Hydroxypropanoate + NADP+ <=> 3-Oxopropanoate + NADPH + H+ (R09289, EC 1.1.1.-). Catalysed by 3-hydroxypropanoate dehydrogenase: Aiant_40470.
* Uracil => UMP. UMP + Diphosphate <=> Uracil + 5-Phospho-alpha-D-ribose 1-diphosphate (R00966, EC 2.4.2.9). Catalysed by uracil phosphoribosyltransferase: upp (Aiant_36090); pyrimidine operon attenuation protein / uracil phosphoribosyltransferase: pyrR (Aiant_21620).
* UMP => Uridine. UMP + H2O <=> Uridine + Orthophosphate (R00963, EC 3.1.3.5). Catalysed by 5'-nucleotidase: Aiant_50490; 5'-nucleotidase: Aiant_62640; 5'/3'-nucleotidase: Aiant_03950, surE (Aiant_57560).
* Uridine => UMP. ATP + Uridine <=> ADP + UMP (R00964, EC 2.7.1.48). Catalysed by uridine kinase: Aiant_07090.
* Uracil <=> Pseudouridine 5'-phosphate. Uracil + D-Ribose 5-phosphate <=> Pseudouridine 5'-phosphate + H2O (R01055, EC 4.2.1.70). Catalysed by pseudouridylate synthase: psuG (Aiant_29370).
* Uridine => UMP. UTP + Uridine <=> UDP + UMP (R00967). Catalysed by uridine kinase: Aiant_07090.
* Uridine => UMP. GTP + Uridine <=> GDP + UMP (R00968, EC 2.7.1.48). Catalysed by uridine kinase: Aiant_07090.
* Uridine => UMP. ITP + Uridine <=> IDP + UMP (R00970). Catalysed by uridine kinase: Aiant_07090.
* Uridine => UMP. dGTP + Uridine <=> dGDP + UMP (R01880). Catalysed by uridine kinase: Aiant_07090.
* Uridine => UMP. dTTP + Uridine <=> dTDP + UMP (R02097). Catalysed by uridine kinase: Aiant_07090.
* Uridine => UMP. dCTP + Uridine <=> dCDP + UMP (R02327). Catalysed by uridine kinase: Aiant_07090.
* Uridine => UMP. dUTP + Uridine <=> dUDP + UMP (R02332). Catalysed by uridine kinase: Aiant_07090.
* dUMP => dUDP. ATP + dUMP <=> ADP + dUDP (R02098, EC 2.7.4.9). Catalysed by dTMP kinase: tmk, Aiant_54680.
* dUMP => Deoxyuridine. dUMP + H2O <=> Deoxyuridine + Orthophosphate (R02102, EC 3.1.3.5). Catalysed by 5'-nucleotidase: Aiant_50490; 5'-nucleotidase: Aiant_62640; 5'/3'-nucleotidase: Aiant_03950, surE.
* Deoxyuridine => dUMP. ATP + Deoxyuridine <=> ADP + dUMP (R02099, EC 2.7.1.21). Catalysed by thymidine kinase: tdk_1 (Aiant_14320), tdk_2 (Aiant_40990).
* Deoxyuridine <=> Uracil. Deoxyuridine + Orthophosphate <=> Uracil + 2-Deoxy-D-ribose 1-phosphate (R02484, EC 2.4.2.4). Catalysed by thymidine phosphorylase: deoA (Aiant_36230).
* dTMP => Thymidine. dTMP + H2O <=> Thymidine + Orthophosphate (R01569, EC 3.1.3.5). Catalysed by 5'-nucleotidase: Aiant_50490; 5'-nucleotidase: Aiant_62640; 5'/3'-nucleotidase: Aiant_03950, surE.
* Thymidine => dTMP. ATP + Thymidine <=> ADP + dTMP (R01567, EC 2.7.1.21). Catalysed by thymidine kinase: tdk_1, tdk_2.
* Thymidine <=> Thymine + 2-Deoxy-D-ribose 1-phosphate. Thymidine + Orthophosphate <=> Thymine + 2-Deoxy-D-ribose 1-phosphate (R01570, EC 2.4.2.4). Catalysed by thymidine phosphorylase: deoA.
* dTTP => dTMP. dTTP + H2O <=> dTMP + Diphosphate (R11323, EC 3.6.1.-). Catalysed by nucleoside triphosphate pyrophosphatase: Aiant_35790.
* UTP => UMP. UTP + H2O <=> UMP + Diphosphate (R00662, EC 3.6.1.-). Catalysed by nucleoside triphosphate pyrophosphatase: Aiant_35790.
* CTP => CMP. CTP + H2O <=> CMP + Diphosphate (R00515, EC 3.6.1.-). Catalysed by nucleoside triphosphate pyrophosphatase: Aiant_35790.
* Cytidine => CMP. ATP + Cytidine <=> ADP + CMP (R00513, EC 2.7.1.48). Catalysed by uridine kinase: Aiant_07090.
* CMP => Cytidine. CMP + H2O <=> Cytidine + Orthophosphate (R00511, EC 3.1.3.5). Catalysed by 5'-nucleotidase: Aiant_50490; 5'-nucleotidase: Aiant_62640; 5'/3'-nucleotidase: Aiant_03950, surE.
* Cytidine => CMP. UTP + Cytidine <=> UDP + CMP (R00516). Catalysed by uridine kinase: Aiant_07090.
* CMP <=> CDP. ATP + CMP <=> ADP + CDP (R00512, EC 2.7.4.25). Catalysed by CMP/dCMP kinase: cmk (Aiant_19500).
* dCMP => Deoxycytidine. dCMP + H2O <=> Deoxycytidine + Orthophosphate (R01664, EC 3.1.3.5). Catalysed by 5'-nucleotidase: Aiant_50490; 5'-nucleotidase: Aiant_62640; 5'/3'-nucleotidase: Aiant_03950, surE.
* dCMP <=> dCDP. ATP + dCMP <=> ADP + dCDP (R01665, EC 2.7.4.25). Catalysed by CMP/dCMP kinase: cmk.
* 2'-Deoxy-5-hydroxymethylcytidine-5'-diphosphate => 2'-Deoxy-5-hydroxymethylcytidine-5'-triphosphate. 2'-Deoxy-5-hydroxymethylcytidine-5'-diphosphate + ATP <=> 2'-Deoxy-5-hydroxymethylcytidine-5'-triphosphate + ADP (R00139, EC 2.7.4.6). Catalysed by nucleoside-diphosphate kinase: ndk.
* Deoxycytidine => Deoxyuridine. Deoxycytidine + H2O <=> Deoxyuridine + Ammonia (R02485, EC 3.5.4.5). Catalysed by cytidine deaminase: Aiant_36240.
* dCTP => dUTP. dCTP + H2O <=> dUTP + Ammonia (R02325, EC 3.5.4.13). Catalysed by dCTP deaminase: dcd (Aiant_43500).
* Cytidine => CMP. GTP + Cytidine <=> GDP + CMP (R00517, EC 2.7.1.48). Catalysed by uridine kinase: Aiant_07090.
* Cytidine => CMP. dATP + Cytidine <=> dADP + CMP (R01548). Catalysed by uridine kinase: Aiant_07090.
* Cytidine => Uridine. Cytidine + H2O <=> Uridine + Ammonia (R01878, EC 3.5.4.5). Catalysed by cytidine deaminase: Aiant_36240.
* Cytidine => CMP. dGTP + Cytidine <=> dGDP + CMP (R02091). Catalysed by uridine kinase: Aiant_07090.
* Cytidine => CMP. dCTP + Cytidine <=> dCDP + CMP (R02371). Catalysed by uridine kinase: Aiant_07090.
* Cytidine => CMP. dUTP + Cytidine <=> dUDP + CMP (R02372). Catalysed by uridine kinase: Aiant_07090.
* 2',3'-Cyclic UMP => 3'-UMP. 2',3'-Cyclic UMP + H2O <=> 3'-UMP (R03538, EC 3.1.4.16). Catalysed by 2',3'-cyclic-nucleotide 2'-phosphodiesterase / 3'-nucleotidase: Aiant_57500.
* 3'-UMP => Uridine. 3'-UMP + H2O <=> Uridine + Orthophosphate (R01877, EC 3.1.3.6). Catalysed by 2',3'-cyclic-nucleotide 2'-phosphodiesterase / 3'-nucleotidase: Aiant_57500; 5'/3'-nucleotidase: Aiant_03950, surE.
* 2',3'-Cyclic CMP => 3'-CMP. 2',3'-Cyclic CMP + H2O <=> 3'-CMP (R03929, EC 3.1.4.16). Catalysed by 2',3'-cyclic-nucleotide 2'-phosphodiesterase / 3'-nucleotidase: Aiant_57500.
* 3'-CMP => Cytidine. 3'-CMP + H2O <=> Cytidine + Orthophosphate (R02370, EC 3.1.3.6). Catalysed by 2',3'-cyclic-nucleotide 2'-phosphodiesterase / 3'-nucleotidase: Aiant_57500; 5'/3'-nucleotidase: Aiant_03950, surE.

[Modules complete in this genome]
* Pyrimidine ribonucleotide biosynthesis, UMP => UDP/UTP,CDP/CTP (M00052)
* Deoxyribonucleotide biosynthesis, ADP/GDP/CDP/UDP => dATP/dGTP/dCTP/dUTP (M00053)
* Pyrimidine deoxyribonucleotide biosynthesis, UDP => dTTP (M00938)
